Organism: Elachura formosa. Proteins placed by automatic annotation (unreviewed entries).

Other members. Genes: Otc_1 (ELAFOR_R10011, A0A851V1L1)

Pathway: urea cycle (nitrogen metabolism) in Elachura formosa.
